Pathway: Sulfur relay system - Shewanella khirikhana
KEGG pathway skh04122
Organism: Shewanella khirikhana (Prokaryotes > Bacteria > other Gammaproteobacteria > Shewanella)
The steps and any description are KEGG's general ones. This genome's genes are matched to them by orthology.
Class: Genetic Information Processing > Folding, sorting and degradation

[Interactions and regulation (reference wiring, genes placed by orthology)]
  Key: -> activation, -| inhibition, => induced expression, =| repressed expression, --- binding, -+- dissociation, ..> indirect effect, -/- lost interaction, ... state change.
  iscS/nifS -> tusA
  tusA -> tusD
  tusD -> dsrF; tusE
  tusE -> mnmA (binding/association)
  moaD --- moeB
  moaD -> moaE
  iscS/nifS -> moeB
  tusB -> dsrF
  iscS/nifS -> thiI
  thiI --- thiF
  thiS -> thiF

[Genes]
  iscS (STH12_00862): Cysteine desulfurase [K04487; EC 2.8.1.7]
  nifS (STH12_01149): Cysteine desulfurase [K04487; EC 2.8.1.7]
  tusA (STH12_03681): Sulfurtransferase TusA [K04085; EC 2.8.1.-]
  tusB (STH12_01462): Protein TusB [K07237]
  dsrF (STH12_01463): Intracellular sulfur oxidation protein DsrF [K07236]
  tusD (STH12_01464): Sulfurtransferase TusD [K07235; EC 2.8.1.-]
  [EC:2.8.1.-]
  tusE (STH12_01461): Sulfurtransferase TusE [K11179; EC 2.8.1.-]
  mnmA (STH12_01785): tRNA-specific 2-thiouridylase MnmA [K00566; EC 2.8.1.13]
  moaE (STH12_03481): Molybdopterin synthase catalytic subunit [K03635; EC 2.8.1.12]
  moaA_1 (STH12_03477): Cyclic pyranopterin monophosphate synthase [K03639; EC 4.1.99.22]
  moaA_2 (STH12_03795): Cyclic pyranopterin monophosphate synthase [K03639; EC 4.1.99.22]
  moaD (STH12_03480): Molybdopterin synthase sulfur carrier subunit [K03636]
  moeB (STH12_03815): Molybdopterin-synthase adenylyltransferase [K21029; EC 2.7.7.80]
  moaC (STH12_03479): Cyclic pyranopterin monophosphate synthase accessory protein [K03637; EC 4.6.1.17]
  mog (STH12_03723): Molybdopterin adenylyltransferase [K03831; EC 2.7.7.75]
  moaB (STH12_03478): Molybdenum cofactor biosynthesis protein [K03638; EC 2.7.7.75]
  thiI (STH12_02210): tRNA sulfurtransferase [K03151; EC 2.8.1.4]
  thiS (STH12_01547): Sulfur carrier protein ThiS [K03154]
  thiF (STH12_01548): Sulfur carrier protein ThiS adenylyltransferase [K03148; EC 2.7.7.73]
